Pathway: Lysine biosynthesis - Candidatus Electronema aureum
KEGG pathway eaq00300
Organism: Candidatus Electronema aureum (Prokaryotes > Bacteria > Thermodesulfobacteriota > Electronema)
Genes are placed on KEGG's reference pathway by orthology. The organism may not use every step.
Only part of this genome's gene assignments is listed here.
Class: Metabolism > Amino acid metabolism

Lysine biosynthesis, DAP aminotransferase pathway, aspartate => lysine (module M00527, complete in this genome)
1. L-Aspartate => 4-Phospho-L-aspartate. Reaction R00480.
2. 4-Phospho-L-aspartate => L-Aspartate 4-semialdehyde. L-Aspartate 4-semialdehyde + Orthophosphate + NADP+ <=> 4-Phospho-L-aspartate + NADPH + H+ (R02291, EC 1.2.1.11). Catalysed by aspartate-semialdehyde dehydrogenase: asd (LDFHOB_10210).
3. L-Aspartate 4-semialdehyde => (2S,4S)-4-Hydroxy-2,3,4,5-tetrahydrodipicolinate. L-Aspartate 4-semialdehyde + Pyruvate <=> (2S,4S)-4-Hydroxy-2,3,4,5-tetrahydrodipicolinate + H2O (R10147, EC 4.3.3.7). Catalysed by 4-hydroxy-tetrahydrodipicolinate synthase: dapA (LDFHOB_12195).
4. (2S,4S)-4-Hydroxy-2,3,4,5-tetrahydrodipicolinate => 2,3,4,5-Tetrahydrodipicolinate. Reaction R04198 or R04199.
5. 2,3,4,5-Tetrahydrodipicolinate <=> LL-2,6-Diaminoheptanedioate. LL-2,6-Diaminoheptanedioate + 2-Oxoglutarate <=> 2,3,4,5-Tetrahydrodipicolinate + L-Glutamate + H2O (R07613, EC 2.6.1.83). Catalysed by LL-diaminopimelate aminotransferase: LDFHOB_13190.
6. LL-2,6-Diaminoheptanedioate <=> meso-2,6-Diaminoheptanedioate (R02735, EC 5.1.1.7). Catalysed by diaminopimelate epimerase: dapF (LDFHOB_12210).
7. meso-2,6-Diaminoheptanedioate => L-Lysine. meso-2,6-Diaminoheptanedioate <=> L-Lysine + CO2 (R00451, EC 4.1.1.20). Catalysed by diaminopimelate decarboxylase: lysA (LDFHOB_03310).

Modules complete in this genome
  Lysine biosynthesis, DAP aminotransferase pathway, aspartate => lysine (M00527)
